Organism: Chlorocebus sabaeus. Proteins placed by automatic annotation (unreviewed entries).

Member: diacylglycerol kinase (ATP) (EC 2.7.1.107). Genes: ENSCSAG00000006335.1 (A0A0D9R1Y7), ENSCSAG00000012745.1 (A0A0D9RJY8)
  a 1,2-diacyl-sn-glycerol + ATP = a 1,2-diacyl-sn-glycero-3-phosphate + ADP + H(+) [RHEA:10272]
  1,2-di-(9Z-octadecenoyl)-sn-glycerol + ATP = 1,2-di-(9Z-octadecenoyl)-sn-glycero-3-phosphate + ADP + H(+) [RHEA:40327]
Member: diacylglycerol kinase (ATP) (EC 2.7.1.107). Genes: ENSCSAG00000005587.1 (A0A0D9QZV8)
  a 1,2-diacyl-sn-glycerol + ATP = a 1,2-diacyl-sn-glycero-3-phosphate + ADP + H(+) [RHEA:10272]
  1,2-di-(9Z-octadecenoyl)-sn-glycerol + ATP = 1,2-di-(9Z-octadecenoyl)-sn-glycero-3-phosphate + ADP + H(+) [RHEA:40327]
  1-octadecanoyl-2-(5Z,8Z,11Z,14Z-eicosatetraenoyl)-sn-glycerol + ATP = 1-octadecanoyl-2-(5Z,8Z,11Z,14Z-eicosatetraenoyl)-sn-glycero-3-phosphate + ADP + H(+) [RHEA:40323]
  1-octadecanoyl-2-(9Z,12Z)-octadecadienoyl-sn-glycerol + ATP = 1-octadecanoyl-2-(9Z,12Z-octadecadienoyl)-sn-glycero-3-phosphate + ADP + H(+) [RHEA:40339]
  1-hexadecanoyl-2-(5Z,8Z,11Z,14Z-eicosatetraenoyl)-sn-glycerol + ATP = 1-hexadecanoyl-2-(5Z,8Z,11Z,14Z-eicosatetraenoyl)-sn-glycero-3-phosphate + ADP + H(+) [RHEA:40335]
  1-eicosanoyl-2-(5Z,8Z,11Z,14Z)-eicosatetraenoyl-sn-glycerol + ATP = 1-eicosanoyl-2-(5Z,8Z,11Z,14Z)-eicosatetraenoyl-sn-glycero-3-phosphate + ADP + H(+) [RHEA:40331]
  1,2-di-(5Z,8Z,11Z,14Z)-eicosatetraenoyl-sn-glycerol + ATP = 1,2-di-(5Z,8Z,11Z,14Z)-eicosatetraenoyl-sn-glycero-3-phosphate + ADP + H(+) [RHEA:40351]
  1,2-di-(9Z,12Z-octadecadienoyl)-sn-glycerol + ATP = 1,2-di-(9Z,12Z-octadecadienoyl)-sn-glycero-3-phosphate + ADP + H(+) [RHEA:40355]
Member: diacylglycerol kinase (ATP) (EC 2.7.1.107); alkylglycerol kinase (EC 2.7.1.93). Genes: ENSCSAG00000015416.1 (A0A0D9RS71)
  a 1,2-diacyl-sn-glycerol + ATP = a 1,2-diacyl-sn-glycero-3-phosphate + ADP + H(+) [RHEA:10272]
  1,2-di-(9Z-octadecenoyl)-sn-glycerol + ATP = 1,2-di-(9Z-octadecenoyl)-sn-glycero-3-phosphate + ADP + H(+) [RHEA:40327]
  1-octadecanoyl-2-(5Z,8Z,11Z,14Z-eicosatetraenoyl)-sn-glycerol + ATP = 1-octadecanoyl-2-(5Z,8Z,11Z,14Z-eicosatetraenoyl)-sn-glycero-3-phosphate + ADP + H(+) [RHEA:40323]
  1-O-hexadecyl-2-acetyl-sn-glycerol + ATP = 1-O-hexadecyl-2-acetyl-sn-glycero-3-phosphate + ADP + H(+) [RHEA:41676]
  1-O-hexadecyl-sn-glycerol + ATP = 1-O-hexadecyl-sn-glycero-3-phosphate + ADP + H(+) [RHEA:41672]
  a 1-O-alkyl-sn-glycerol + ATP = a 1-O-alkyl-sn-glycero-3-phosphate + ADP + H(+) [RHEA:16937]
  1-O-alkyl-2-acyl-sn-glycerol + ATP = 1-O-alkyl-2-acyl-sn-glycero-3-phosphate + ADP + H(+) [RHEA:44072]
Member: diacylglycerol kinase (ATP) (EC 2.7.1.107). Genes: ENSCSAG00000014065.1 (A0A0D9RNK2)
  a 1,2-diacyl-sn-glycerol + ATP = a 1,2-diacyl-sn-glycero-3-phosphate + ADP + H(+) [RHEA:10272]
  1,2-di-(9Z-octadecenoyl)-sn-glycerol + ATP = 1,2-di-(9Z-octadecenoyl)-sn-glycero-3-phosphate + ADP + H(+) [RHEA:40327]
  1-octadecanoyl-2-(5Z,8Z,11Z,14Z-eicosatetraenoyl)-sn-glycerol + ATP = 1-octadecanoyl-2-(5Z,8Z,11Z,14Z-eicosatetraenoyl)-sn-glycero-3-phosphate + ADP + H(+) [RHEA:40323]
  1,2-didecanoyl-sn-glycerol + ATP = 1,2-didecanoyl-sn-glycero-3-phosphate + ADP + H(+) [RHEA:43428]
  1-octadecanoyl-2-(9Z,12Z)-octadecadienoyl-sn-glycerol + ATP = 1-octadecanoyl-2-(9Z,12Z-octadecadienoyl)-sn-glycero-3-phosphate + ADP + H(+) [RHEA:40339]
Member: diacylglycerol kinase (ATP) (EC 2.7.1.107); alkylglycerol kinase (EC 2.7.1.93). Genes: ENSCSAG00000005288.1 (A0A0D9QZ14)
  a 1,2-diacyl-sn-glycerol + ATP = a 1,2-diacyl-sn-glycero-3-phosphate + ADP + H(+) [RHEA:10272]
  1,2-di-(9Z-octadecenoyl)-sn-glycerol + ATP = 1,2-di-(9Z-octadecenoyl)-sn-glycero-3-phosphate + ADP + H(+) [RHEA:40327]
  1-octadecanoyl-2-(5Z,8Z,11Z,14Z-eicosatetraenoyl)-sn-glycerol + ATP = 1-octadecanoyl-2-(5Z,8Z,11Z,14Z-eicosatetraenoyl)-sn-glycero-3-phosphate + ADP + H(+) [RHEA:40323]
  1,2-didecanoyl-sn-glycerol + ATP = 1,2-didecanoyl-sn-glycero-3-phosphate + ADP + H(+) [RHEA:43428]
  1-O-hexadecyl-2-acetyl-sn-glycerol + ATP = 1-O-hexadecyl-2-acetyl-sn-glycero-3-phosphate + ADP + H(+) [RHEA:41676]
  1-O-hexadecyl-sn-glycerol + ATP = 1-O-hexadecyl-sn-glycero-3-phosphate + ADP + H(+) [RHEA:41672]
  a 1-O-alkyl-sn-glycerol + ATP = a 1-O-alkyl-sn-glycero-3-phosphate + ADP + H(+) [RHEA:16937]
  1-O-alkyl-2-acyl-sn-glycerol + ATP = 1-O-alkyl-2-acyl-sn-glycero-3-phosphate + ADP + H(+) [RHEA:44072]
  1-O-hexadecyl-2-(9Z-octadecenoyl)-sn-glycerol + ATP = 1-O-hexadecyl-2-(9Z-octadecenoyl)-sn-glycero-3-phosphate + ADP + H(+) [RHEA:40407]
  1-O-hexadecyl-2-(5Z,8Z,11Z,14Z-eicosatetraenoyl)-sn-glycerol + ATP = 1-O-hexadecyl-2-(5Z,8Z,11Z,14Z-eicosatetraenoyl)-sn-glycero-3-phosphate + ADP + H(+) [RHEA:40403]
  1-hexadecanoyl-2-(9Z-octadecenoyl)-sn-glycerol + ATP = 1-hexadecanoyl-2-(9Z-octadecenoyl)-sn-glycero-3-phosphate + ADP + H(+) [RHEA:43416]
  2-(9Z-octadecenoyl)-glycerol + ATP = 2-(9Z-octadecenoyl)-sn-glycero-3-phosphate + ADP + H(+) [RHEA:63328]
  1,2-dihexadecanoyl-sn-glycerol + ATP = 1,2-dihexadecanoyl-sn-glycero-3-phosphate + ADP + H(+) [RHEA:63324]
Member: diacylglycerol kinase (ATP) (EC 2.7.1.107); ceramide kinase (EC 2.7.1.138); acylglycerol kinase (EC 2.7.1.94). Genes: ENSCSAG00000008178.1 (A0A0D9R704)
  a 1,2-diacyl-sn-glycerol + ATP = a 1,2-diacyl-sn-glycero-3-phosphate + ADP + H(+) [RHEA:10272]
  1,2-di-(9Z-octadecenoyl)-sn-glycerol + ATP = 1,2-di-(9Z-octadecenoyl)-sn-glycero-3-phosphate + ADP + H(+) [RHEA:40327]
  1-hexadecanoyl-sn-glycerol + ATP = 1-hexadecanoyl-sn-glycero-3-phosphate + ADP + H(+) [RHEA:43308]
  N-(hexanoyl)sphing-4-enine + ATP = N-hexanoylsphing-4-enine 1-phosphate + ADP + H(+) [RHEA:43312]
  2-(5Z,8Z,11Z,14Z-eicosatetraenoyl)-glycerol + ATP = 2-(5Z,8Z,11Z,14Z-eicosatetraenoyl)-sn-glycero-3-phosphate + ADP + H(+) [RHEA:43316]
  a 2-acylglycerol + ATP = a 2-acyl-sn-glycerol 3-phosphate + ADP + H(+) [RHEA:39847]
  1-(9Z-octadecenoyl)-sn-glycerol + ATP = 1-(9Z-octadecenoyl)-sn-glycero-3-phosphate + ADP + H(+) [RHEA:41079]
  an N-acylsphing-4-enine + ATP = an N-acylsphing-4-enine 1-phosphate + ADP + H(+) [RHEA:17929]
  a 1-acyl-sn-glycerol + ATP = a 1-acyl-sn-glycero-3-phosphate + ADP + H(+) [RHEA:33747]
  1-(5Z,8Z,11Z,14Z-eicosatetraenoyl)-sn-glycerol + ATP = 1-(5Z,8Z,11Z,14Z-eicosatetraenoyl)-sn-glycero-3-phosphate + ADP + H(+) [RHEA:43328]
  a monoacylglycerol + ATP = a monoacyl-sn-glycero-3-phosphate + ADP + H(+) [RHEA:19293]
Member: retinol O-fatty-acyltransferase (EC 2.3.1.76); diacylglycerol O-acyltransferase (EC 2.3.1.20). Genes: ENSCSAG00000008609.1 (A0A0D9R875)
  hexadecane-1,2-diol + hexadecanoyl-CoA = 2-hydroxyhexadecyl hexadecanoate + CoA [RHEA:38171]
  all-trans-retinol + an acyl-CoA = an all-trans-retinyl ester + CoA [RHEA:11488]
  hexadecane-1,2-diol + 2 hexadecanoyl-CoA = 1,2-O,O-dihexadecanoyl-1,2-hexadecanediol + 2 CoA [RHEA:38211]
  13-cis-retinol + hexadecanoyl-CoA = 13-cis-retinyl hexadecanoate + CoA [RHEA:55296]
  1,2-di-(9Z-octadecenoyl)-glycerol + (9Z)-octadecenoate + H(+) = 1,2,3-tri-(9Z-octadecenoyl)-glycerol + H2O [RHEA:38379]
  1-octadecanoyl-2-(5Z,8Z,11Z,14Z-eicosatetraenoyl)-sn-glycerol + (9Z)-octadecenoyl-CoA = 1-octadecanoyl-2-(5Z,8Z,11Z,14Z)-eicosatetraenoyl-3-(9Z)-octadecenoyl-sn-glycerol + CoA [RHEA:38307]
  1,2-di-(9Z-octadecenoyl)-sn-glycerol + (9Z)-octadecenoyl-CoA = 1,2,3-tri-(9Z-octadecenoyl)-glycerol + CoA [RHEA:38219]
  an acyl-CoA + a 1,2-diacyl-sn-glycerol = a triacyl-sn-glycerol + CoA [RHEA:10868]
  2-(9Z-octadecenoyl)-glycerol + hexadecanoyl-CoA = 1-hexadecanoyl-2-(9Z-octadecenoyl)-sn-glycerol + CoA [RHEA:38071]
  2,3-di-(9Z)-octadecenoyl-sn-glycerol + (9Z)-octadecenoyl-CoA = 1,2,3-tri-(9Z-octadecenoyl)-glycerol + CoA [RHEA:38439]
  2-(9Z-octadecenoyl)-glycerol + (9Z)-octadecenoyl-CoA = 1,2-di-(9Z-octadecenoyl)-sn-glycerol + CoA [RHEA:37911]
  1-(9Z-octadecenoyl)-glycerol + (9Z)-octadecenoyl-CoA = 1,2-di-(9Z-octadecenoyl)-glycerol + CoA [RHEA:37915]
  1,3-di-(9Z-octadecenoyl)-glycerol + (9Z)-octadecenoyl-CoA = 1,2,3-tri-(9Z-octadecenoyl)-glycerol + CoA [RHEA:38435]
  all-trans-retinol + hexadecanoyl-CoA = all-trans-retinyl hexadecanoate + CoA [RHEA:38175]
  1-O-(9Z-octadecyl)-3-(9Z-octadecenoyl)-glycerol + (9Z)-octadecenoyl-CoA = 1-O-(9Z-octadecenyl)-2,3-di-(9Z-octadecenoyl)glycerol + CoA [RHEA:55344]
  1,2-di-(9Z-octadecenoyl)-sn-glycerol + hexadecanoyl-CoA = 1,2-di-(9Z)-octadecenoyl-3-hexadecanoyl-sn-glycerol + CoA [RHEA:38163]
  1-O-(9Z-octadecenyl)-glycerol + (9Z)-octadecenoyl-CoA = 1-O-(9Z-octadecyl)-3-(9Z-octadecenoyl)-glycerol + CoA [RHEA:55340]
  hexadecan-1-ol + hexadecanoyl-CoA = hexadecyl hexadecanoate + CoA [RHEA:38167]
Member: diacylglycerol kinase (ATP) (EC 2.7.1.107). Genes: ENSCSAG00000017813.1 (A0A0D9RYZ7)
  1,2-di-(9Z-octadecenoyl)-sn-glycerol + ATP = 1,2-di-(9Z-octadecenoyl)-sn-glycero-3-phosphate + ADP + H(+) [RHEA:40327]
  a 1,2-diacyl-sn-glycerol + ATP = a 1,2-diacyl-sn-glycero-3-phosphate + ADP + H(+) [RHEA:10272]
Member: diacylglycerol kinase (ATP) (EC 2.7.1.107). Genes: ENSCSAG00000008868.1 (A0A0D9R8S4)
  1,2-di-(9Z-octadecenoyl)-sn-glycerol + ATP = 1,2-di-(9Z-octadecenoyl)-sn-glycero-3-phosphate + ADP + H(+) [RHEA:40327]
  a 1,2-diacyl-sn-glycerol + ATP = a 1,2-diacyl-sn-glycero-3-phosphate + ADP + H(+) [RHEA:10272]
  1-octadecanoyl-2-(5Z,8Z,11Z,14Z-eicosatetraenoyl)-sn-glycerol + ATP = 1-octadecanoyl-2-(5Z,8Z,11Z,14Z-eicosatetraenoyl)-sn-glycero-3-phosphate + ADP + H(+) [RHEA:40323]
Member: diacylglycerol kinase (ATP) (EC 2.7.1.107). Genes: ENSCSAG00000013378.1 (A0A0D9RLQ0)
  1,2-di-(9Z-octadecenoyl)-sn-glycerol + ATP = 1,2-di-(9Z-octadecenoyl)-sn-glycero-3-phosphate + ADP + H(+) [RHEA:40327]
  a 1,2-diacyl-sn-glycerol + ATP = a 1,2-diacyl-sn-glycero-3-phosphate + ADP + H(+) [RHEA:10272]
  1-octadecanoyl-2-(5Z,8Z,11Z,14Z-eicosatetraenoyl)-sn-glycerol + ATP = 1-octadecanoyl-2-(5Z,8Z,11Z,14Z-eicosatetraenoyl)-sn-glycero-3-phosphate + ADP + H(+) [RHEA:40323]
  1,2-didecanoyl-sn-glycerol + ATP = 1,2-didecanoyl-sn-glycero-3-phosphate + ADP + H(+) [RHEA:43428]
  1-octadecanoyl-2-(9Z,12Z)-octadecadienoyl-sn-glycerol + ATP = 1-octadecanoyl-2-(9Z,12Z-octadecadienoyl)-sn-glycero-3-phosphate + ADP + H(+) [RHEA:40339]
Member: diacylglycerol kinase (ATP) (EC 2.7.1.107); alkylglycerol kinase (EC 2.7.1.93). Genes: ENSCSAG00000005662.1 (A0A0D9R034)
  1,2-di-(9Z-octadecenoyl)-sn-glycerol + ATP = 1,2-di-(9Z-octadecenoyl)-sn-glycero-3-phosphate + ADP + H(+) [RHEA:40327]
  a 1,2-diacyl-sn-glycerol + ATP = a 1,2-diacyl-sn-glycero-3-phosphate + ADP + H(+) [RHEA:10272]
  1-octadecanoyl-2-(5Z,8Z,11Z,14Z-eicosatetraenoyl)-sn-glycerol + ATP = 1-octadecanoyl-2-(5Z,8Z,11Z,14Z-eicosatetraenoyl)-sn-glycero-3-phosphate + ADP + H(+) [RHEA:40323]
  1,2-didecanoyl-sn-glycerol + ATP = 1,2-didecanoyl-sn-glycero-3-phosphate + ADP + H(+) [RHEA:43428]
  1-O-alkyl-2-acyl-sn-glycerol + ATP = 1-O-alkyl-2-acyl-sn-glycero-3-phosphate + ADP + H(+) [RHEA:44072]
  1-O-hexadecyl-2-acetyl-sn-glycerol + ATP = 1-O-hexadecyl-2-acetyl-sn-glycero-3-phosphate + ADP + H(+) [RHEA:41676]
  1-O-hexadecyl-sn-glycerol + ATP = 1-O-hexadecyl-sn-glycero-3-phosphate + ADP + H(+) [RHEA:41672]
  a 1-O-alkyl-sn-glycerol + ATP = a 1-O-alkyl-sn-glycero-3-phosphate + ADP + H(+) [RHEA:16937]
  1-O-hexadecyl-2-(5Z,8Z,11Z,14Z-eicosatetraenoyl)-sn-glycerol + ATP = 1-O-hexadecyl-2-(5Z,8Z,11Z,14Z-eicosatetraenoyl)-sn-glycero-3-phosphate + ADP + H(+) [RHEA:40403]
  1-hexadecanoyl-2-(9Z-octadecenoyl)-sn-glycerol + ATP = 1-hexadecanoyl-2-(9Z-octadecenoyl)-sn-glycero-3-phosphate + ADP + H(+) [RHEA:43416]
  1-O-hexadecyl-2-(9Z-octadecenoyl)-sn-glycerol + ATP = 1-O-hexadecyl-2-(9Z-octadecenoyl)-sn-glycero-3-phosphate + ADP + H(+) [RHEA:40407]
  1,2-di-(5Z,8Z,11Z,14Z)-eicosatetraenoyl-sn-glycerol + ATP = 1,2-di-(5Z,8Z,11Z,14Z)-eicosatetraenoyl-sn-glycero-3-phosphate + ADP + H(+) [RHEA:40351]
  1-eicosanoyl-2-(5Z,8Z,11Z,14Z)-eicosatetraenoyl-sn-glycerol + ATP = 1-eicosanoyl-2-(5Z,8Z,11Z,14Z)-eicosatetraenoyl-sn-glycero-3-phosphate + ADP + H(+) [RHEA:40331]
  1-hexadecanoyl-2-(5Z,8Z,11Z,14Z-eicosatetraenoyl)-sn-glycerol + ATP = 1-hexadecanoyl-2-(5Z,8Z,11Z,14Z-eicosatetraenoyl)-sn-glycero-3-phosphate + ADP + H(+) [RHEA:40335]
  1-octadecanoyl-2-(4Z,7Z,10Z,13Z,16Z,19Z-docosahexaenoyl)-sn-glycerol + ATP = 1-octadecanoyl-2-(4Z,7Z,10Z,13Z,16Z,19Z-docosahexaenoyl)-sn-glycero-3-phosphate + ADP + H(+) [RHEA:40359]
  1-octadecanoyl-2-(9Z-octadecenoyl)-sn-glycerol + ATP = 1-octadecanoyl-2-(9Z-octadecenoyl)-sn-glycero-3-phosphate + ADP + H(+) [RHEA:43424]
  1-(9Z-octadecenoyl)-2-hexadecanoyl-sn-glycerol + ATP = 1-(9Z)-octadecenoyl-2-hexadecanoyl-sn-glycero-3-phosphate + ADP + H(+) [RHEA:43420]
  1,2-ditetradecanoyl-sn-glycerol + ATP = 1,2-ditetradecanoyl-sn-glycero-3-phosphate + ADP + H(+) [RHEA:43444]

Pathway: glycerolipid metabolism (lipid metabolism) in Chlorocebus sabaeus.
